A KEGG organism pathway
Organism: Pseudomonas kielensis (Prokaryotes > Bacteria > other Gammaproteobacteria > Pseudomonas)
Derived from the reference map by orthology, which does not show that the pathway is active here.

## Genes
nth (Q1W70_15970): endonuclease III [K10773; EC 3.2.2.-, 4.2.99.18]
ung (Q1W70_03955): uracil-DNA glycosylase [K03648; EC 3.2.2.27]
mutY (Q1W70_08725): A/G-specific adenine glycosylase [K03575; EC 3.2.2.31]
Q1W70_13615: DNA-3-methyladenine glycosylase [K03652; EC 3.2.2.21]
mutM (Q1W70_11785): bifunctional DNA-formamidopyrimidine glycosylase/DNA-(apurinic or apyrimidinic site) lyase [K10563; EC 3.2.2.23, 4.2.99.18]
Q1W70_20910: DNA-3-methyladenine glycosylase [K01247; EC 3.2.2.21]
tag (Q1W70_09995): DNA-3-methyladenine glycosylase I [K01246; EC 3.2.2.20]
xthA (Q1W70_00835): exodeoxyribonuclease III [K01142; EC 3.1.11.2]
Q1W70_10910: exodeoxyribonuclease III [K01142; EC 3.1.11.2]
polA (Q1W70_09685): DNA polymerase I [K02335; EC 2.7.7.7]
recJ (Q1W70_05095): single-stranded-DNA-specific exonuclease RecJ [K07462; EC 3.1.-.-]
ligB (Q1W70_12160): NAD-dependent DNA ligase LigB [K01972; EC 6.5.1.2]
ligA (Q1W70_19210): NAD-dependent DNA ligase LigA [K01972; EC 6.5.1.2]

The pathway described above: Base excision repair - Pseudomonas kielensis
KEGG pathway pkj03410
Class: Genetic Information Processing > Replication and repair

Base excision repair (BER) is the predominant DNA damage repair pathway for the processing of small base lesions, derived from oxidation and alkylation damages. BER is normally defined as DNA repair initiated by lesion-specific DNA glycosylases and completed by either of the two sub-pathways: short-patch BER where only one nucleotide is replaced and long-patch BER where 2-13 nucleotides are replaced. Each sub-pathway of BER relies on the formation of protein complexes that assemble at the site of the DNA lesion and facilitate repair in a coordinated fashion. This process of complex formation appears to provide an increase in specificity and efficiency to the BER pathway, thereby facilitating the maintenance of genome integrity by preventing the accumulation of highly toxic repair intermediates.
